MapMan bin: Protein homeostasis > ubiquitin-proteasome system > membrane-associated protein degradation > ER-associated protein degradation (ERAD) > HRD1 E3 ubiquitin ligase complex > adaptor protein component HRD3
Species: Durio zibethinus
Database: MapMan bin assignment (PLAZA 5.0)
Identifier: 19.2.4.2.1.3
Parent bin: Protein homeostasis > ubiquitin-proteasome system > membrane-associated protein degradation > ER-associated protein degradation (ERAD) > HRD1 E3 ubiquitin ligase complex

Genes assigned to this bin (1):
- Duzib068G0750
